MapMan bin: Cell wall organisation > lignin > monolignol glycosylation and deglycosylation > coniferin beta-glucosidase
Species: Brassica napus
Database: MapMan bin assignment (PLAZA 5.0)
Identifier: 21.6.3.2
Parent bin: Cell wall organisation > lignin > monolignol glycosylation and deglycosylation

Genes assigned to this bin (8):
- A01p13090
- A01p30720
- A01p30760
- A03p52930
- C01p39090
- C01p39100
- C07p51380
- C07p51390
